IMP biosynthesis via salvage pathway in Streptomyces bungoensis

Class: Purine metabolism. Proteins placed by automatic annotation (unreviewed entries).

Sub-pathway: IMP from hypoxanthine
Step 1 of 1: hypoxanthine phosphoribosyltransferase (EC 2.4.2.8). Genes: AQJ66_33785 (A0A117R8T3)
  IMP + diphosphate = hypoxanthine + 5-phospho-alpha-D-ribose 1-diphosphate [RHEA:17973]
  GMP + diphosphate = guanine + 5-phospho-alpha-D-ribose 1-diphosphate [RHEA:25424]
